Tetrahydrofolylpolyglutamate biosynthesis in Ascochyta rabiei

Class: Cofactor biosynthesis. Proteins placed by automatic annotation (unreviewed entries).

Member: tetrahydrofolate synthase (EC 6.3.2.17). Genes: ST47_g9076 (A0A162XHD9)
  (6S)-5,6,7,8-tetrahydrofolyl-(gamma-L-Glu)(n) + L-glutamate + ATP = (6S)-5,6,7,8-tetrahydrofolyl-(gamma-L-Glu)(n+1) + ADP + phosphate + H(+) [RHEA:10580]
Other members. Genes: ST47_g8768 (A0A162YJI6)
